PpGpp biosynthesis in Fictibacillus aquaticus

Class: Purine metabolism. Proteins placed by automatic annotation (unreviewed entries).

Sub-pathway: ppGpp from GTP
Step 1 of 2: GTP diphosphokinase (EC 2.7.6.5). Genes: CGZ90_09120 (A0A235FAU1)
  GTP + ATP = guanosine 3'-diphosphate 5'-triphosphate + AMP [RHEA:22088]

Not placed at a step:
Other members. Genes: CGZ90_03890 (A0A235FEQ9)
